# RNA processing > pre-mRNA splicing > spliceosome-associated non-snRNP factor activities > SMU splicing factor complex > component SMU1

Organism: Amborella trichopoda
Source: MapMan bin assignment (PLAZA 5.0)

Genes assigned to this bin (1):
- ATR0757G167

Identifier: 16.2.6.10.1
Parent bin: RNA processing > pre-mRNA splicing > spliceosome-associated non-snRNP factor activities > SMU splicing factor complex
